Organism: Streptomyces smaragdinus. Proteins placed by automatic annotation (unreviewed entries).

Member: N-acetylmuramic acid 6-phosphate etherase (EC 4.2.1.126). Genes: murQ (SRB5_31920, A0A7K0CJ53)
  N-acetyl-D-muramate 6-phosphate + H2O = N-acetyl-D-glucosamine 6-phosphate + (R)-lactate [RHEA:26410]

Pathway: N-acetylmuramate degradation (amino-sugar metabolism) in Streptomyces smaragdinus.
